Propanoate metabolism in Photobacterium phosphoreum
Subsystem of Photobacterium_phosphoreum_S20_bc16_testmultiplegenomes (TheMEMOLab/SalmonMicrobialGenomeAtlas_SMGA), a genome-scale metabolic model of Photobacterium phosphoreum. It holds 7 reactions and 13 genes.
The model file names no subsystems; reactions are grouped by the subsystem or pathway that their identifiers have in BiGG, VMH, KEGG or MetaCyc, so a group may be only a fragment of its pathway.

reaction | equation | compartment | EC | gene rule | PMID
R_rxn00675: Propionyladenylate CoA propionyltransferase | Coenzyme A + Propinol adenylate -> H+ + AMP + Propanoyl-CoA | cytosol | 6.2.1.1, 6.2.1.17 | Photobacterium_phosphoreum_S20_bc16__testmultiplegenomes.RAST.CDS.1585 or Photobacterium_phosphoreum_S20_bc16__testmultiplegenomes.RAST.CDS.1586 | -
R_rxn00670: propanoyl CoA phosphate propanoyltransferase | Phosphate + Propanoyl-CoA <-> Coenzyme A + Propanoyl phosphate | cytosol | 2.3.1.-, 2.3.1.222, 2.3.1.8 | Photobacterium_phosphoreum_S20_bc16__testmultiplegenomes.RAST.CDS.2485 | -
R_rxn04794: propanoyl CoA formate C propanoyltransferase | Coenzyme A + 2-Oxobutanoate <-> Formate + Propanoyl-CoA | cytosol | 2.3.1.-, 2.3.1.54 | Photobacterium_phosphoreum_S20_bc16__testmultiplegenomes.RAST.CDS.2504 | -
R_rxn00748: glycerone phosphate phosphate lyase methylglyoxal forming | Dihydroxyacetone phosphate -> Phosphate + Methylglyoxal | cytosol | 4.2.3.3 | Photobacterium_phosphoreum_S20_bc16__testmultiplegenomes.RAST.CDS.2823 | -
R_rxn01832: R02528 | H+ + Nicotinamide adenine dinucleotide phosphate - reduced + Methylglyoxal <-> Nicotinamide adenine dinucleotide phosphate + Acetol cytosol | cytosol | 1.1.1.- | Photobacterium_phosphoreum_S20_bc16__testmultiplegenomes.RAST.CDS.4127 | -
R_rxn01710: Propane 1 3 diol NAD plus 1 oxidoreductase | H+ + Nicotinamide adenine dinucleotide - reduced + Propanal <-> Nicotinamide adenine dinucleotide + 1-Propanol | cytosol | 1.1.1.1, 1.1.1.202 | Photobacterium_phosphoreum_S20_bc16__testmultiplegenomes.RAST.CDS.3886 or Photobacterium_phosphoreum_S20_bc16__testmultiplegenomes.RAST.CDS.3885 or Photobacterium_phosphoreum_S20_bc16__testmultiplegenomes.RAST.CDS.791 or Photobacterium_phosphoreum_S20_bc16__testmultiplegenomes.RAST.CDS.832 or Photobacterium_phosphoreum_S20_bc16__testmultiplegenomes.RAST.CDS.2235 or Photobacterium_phosphoreum_S20_bc16__testmultiplegenomes.RAST.CDS.2224 | -
R_rxn03061: 2S 3R 3 Hydroxybutane 1 2 3 tricarboxylate hydro lyase | Methylisocitrate <-> H2O + Cis-2-Methylaconitate | cytosol | 4.2.1.99 | Photobacterium_phosphoreum_S20_bc16__testmultiplegenomes.RAST.CDS.2176 | -

Genes: Photobacterium_phosphoreum_S20_bc16__testmultiplegenomes.RAST.CDS.2485, Photobacterium_phosphoreum_S20_bc16__testmultiplegenomes.RAST.CDS.1585, Photobacterium_phosphoreum_S20_bc16__testmultiplegenomes.RAST.CDS.1586, Photobacterium_phosphoreum_S20_bc16__testmultiplegenomes.RAST.CDS.2823, Photobacterium_phosphoreum_S20_bc16__testmultiplegenomes.RAST.CDS.3886, Photobacterium_phosphoreum_S20_bc16__testmultiplegenomes.RAST.CDS.3885, Photobacterium_phosphoreum_S20_bc16__testmultiplegenomes.RAST.CDS.791, Photobacterium_phosphoreum_S20_bc16__testmultiplegenomes.RAST.CDS.832, Photobacterium_phosphoreum_S20_bc16__testmultiplegenomes.RAST.CDS.2235, Photobacterium_phosphoreum_S20_bc16__testmultiplegenomes.RAST.CDS.2224, Photobacterium_phosphoreum_S20_bc16__testmultiplegenomes.RAST.CDS.4127, Photobacterium_phosphoreum_S20_bc16__testmultiplegenomes.RAST.CDS.2176, Photobacterium_phosphoreum_S20_bc16__testmultiplegenomes.RAST.CDS.2504